(R)-pantothenate biosynthesis in Duganella sacchari

Class: Cofactor biosynthesis. Proteins placed by automatic annotation (unreviewed entries).

Sub-pathway: (R)-pantoate from 3-methyl-2-oxobutanoate
Step 1 of 2: 3-methyl-2-oxobutanoate hydroxymethyltransferase (EC 2.1.2.11). Genes: panB (SAMN05192549_106220, A0A1M7Q5C3)
  (6R)-5,10-methylene-5,6,7,8-tetrahydrofolate + 3-methyl-2-oxobutanoate + H2O = 2-dehydropantoate + (6S)-5,6,7,8-tetrahydrofolate [RHEA:11824]
Step 2 of 2: 2-dehydropantoate 2-reductase (EC 1.1.1.169). Genes: SAMN05192549_102389 (A0A1M7L9K7), SAMN05192549_109211 (A0A1M7R1Z7)
  (R)-pantoate + NADP(+) = 2-dehydropantoate + NADPH + H(+) [RHEA:16233]

Sub-pathway: beta-alanine from L-aspartate
Step 1 of 1: aspartate 1-decarboxylase (EC 4.1.1.11). Genes: panD (SAMN05192549_11624, A0A1M7RAU7)
  L-aspartate + H(+) = beta-alanine + CO2 [RHEA:19497]

Sub-pathway: (R)-pantothenate from (R)-pantoate and beta-alanine
Step 1 of 1: pantoate--beta-alanine ligase (AMP-forming) (EC 6.3.2.1). Genes: panC (SAMN05192549_10135, A0A1M7H1W4)
  (R)-pantoate + beta-alanine + ATP = (R)-pantothenate + AMP + diphosphate + H(+) [RHEA:10912]
